# Redox homeostasis > tocopherol biosynthesis > tocopherol cyclase (VTE1/TC)

Organism: Solanum lycopersicum
Source: MapMan bin assignment (PLAZA 5.0)

Genes assigned to this bin (1):
- LOC101263925 (probable tocopherol cyclase, chloroplastic)

Identifier: 10.6.5
Parent bin: Redox homeostasis > tocopherol biosynthesis
